A KEGG organism pathway
Organism: Saccharothrix sp. 6-C (Prokaryotes > Bacteria > Actinomycetota > Saccharothrix)
Projected from a reference pathway through KEGG orthologs, so not all of it need apply to this organism.
Only part of this genome's gene assignments is listed here.

Reactions
  D-Glutamine => D-Glutamate. D-Glutamine + H2O <=> D-Glutamate + Ammonia (R01579, EC 3.5.1.2). Catalysed by phosphoribosylformylglycinamidine synthase subunit PurQ / glutaminase: purQ (IOD16_35315).
  D-Glutamate => UDP-N-acetylmuramoyl-L-alanyl-D-glutamate. ATP + UDP-N-acetylmuramoyl-L-alanine + D-Glutamate <=> ADP + Orthophosphate + UDP-N-acetylmuramoyl-L-alanyl-D-glutamate (R02783, EC 6.3.2.9). Catalysed by UDP-N-acetylmuramoylalanine--D-glutamate ligase: murD (IOD16_28610).
  L-Proline <=> D-Proline (R01255, EC 5.1.1.4). Catalysed by proline racemase: IOD16_18820.
  meso-2,6-Diaminoheptanedioate => L-Lysine. meso-2,6-Diaminoheptanedioate <=> L-Lysine + CO2 (R00451, EC 4.1.1.20). Catalysed by diaminopimelate decarboxylase: lysA (IOD16_30760).

Name of this pathway: D-Amino acid metabolism - Saccharothrix sp. 6-C
KEGG pathway sacx00470
Class: Metabolism > Metabolism of other amino acids
